Protein translocation > nucleus > nucleocytoplasmic transport > nuclear pore complex (NPC) > outer ring > scaffold nucleoporin (NUP107)
Glycine max, MapMan bin assignment (PLAZA 5.0)

Identifier: 23.5.1.1.1.2
Parent bin: Protein translocation > nucleus > nucleocytoplasmic transport > nuclear pore complex (NPC) > outer ring

Genes assigned to this bin (1):
- LOC100786552 (nuclear pore complex protein NUP107)
